# RNA biosynthesis > RNA polymerase II-dependent transcription > transcription elongation > SPT4-SPT5 transcription elongation complex

Organism: Lonicera japonica
Source: MapMan bin assignment (PLAZA 5.0)

RNA biosynthesis > RNA polymerase II-dependent transcription > transcription elongation > SPT4-SPT5 transcription elongation complex > component SPT5 (1):
- Lj4C691T3

Identifier: 15.3.5.3
Parent bin: RNA biosynthesis > RNA polymerase II-dependent transcription > transcription elongation
Child terms with annotated genes: RNA biosynthesis > RNA polymerase II-dependent transcription > transcription elongation > SPT4-SPT5 transcription elongation complex > component SPT5 (1)
